UDP-N-acetyl-alpha-D-glucosamine biosynthesis in Litomosoides sigmodontis

Class: Nucleotide-sugar biosynthesis. Proteins placed by automatic annotation (unreviewed entries).

Sub-pathway: N-acetyl-alpha-D-glucosamine 1-phosphate from alpha-D-glucosamine 6-phosphate (route I)
Step 1 of 2: glucosamine-phosphate N-acetyltransferase (EC 2.3.1.4). Genes: NLS_LOCUS5456 (A0A3P6UR85)
  D-glucosamine 6-phosphate + acetyl-CoA = N-acetyl-D-glucosamine 6-phosphate + CoA + H(+) [RHEA:10292]
Step 2 of 2: phosphoacetylglucosamine mutase (EC 5.4.2.3). Genes: NLS_LOCUS4776 (A0A3P6UQZ2)
  N-acetyl-alpha-D-glucosamine 1-phosphate = N-acetyl-D-glucosamine 6-phosphate [RHEA:23804]

Sub-pathway: alpha-D-glucosamine 6-phosphate from D-fructose 6-phosphate
Step 1 of 1: glutamine--fructose-6-phosphate transaminase (isomerizing) (EC 2.6.1.16). Genes: NLS_LOCUS5953 (A0A3P6UTY2)
  D-fructose 6-phosphate + L-glutamine = D-glucosamine 6-phosphate + L-glutamate [RHEA:13237]

Not placed at a step:
Other members. Genes: NLS_LOCUS6066 (A0A3P6TDH3)
